Phosphatidylethanolamine biosynthesis in Methylosinus sporium

Class: Phospholipid metabolism. Proteins placed by automatic annotation (unreviewed entries).

Sub-pathway: phosphatidylethanolamine from CDP-diacylglycerol
Step 2 of 2: phosphatidylserine decarboxylase (EC 4.1.1.65). Genes: psd (C5689_08240, A0A2U1SRS1)
  a 1,2-diacyl-sn-glycero-3-phospho-L-serine + H(+) = a 1,2-diacyl-sn-glycero-3-phosphoethanolamine + CO2 [RHEA:20828]
